One carbon pool by folate - Myroides sp. A21
KEGG pathway myr00670
Organism: Myroides sp. A21 (Prokaryotes > Bacteria > Bacteroidota > Myroides)
The steps and any description are KEGG's general ones. This genome's genes are matched to them by orthology.
Class: Metabolism > Metabolism of cofactors and vitamins

C1-unit interconversion, prokaryotes (module M00140, complete in this genome):
1) Tetrahydrofolate <=> 5,10-Methylenetetrahydrofolate. 5,10-Methylenetetrahydrofolate + Glycine + H2O <=> Tetrahydrofolate + L-Serine (R00945, EC 2.1.2.1). Catalysed by glycine hydroxymethyltransferase: MYRA21_2659, MYRA21_3084.
2) 5,10-Methylenetetrahydrofolate <=> 5,10-Methenyltetrahydrofolate. 5,10-Methylenetetrahydrofolate + NADP+ <=> 5,10-Methenyltetrahydrofolate + NADPH (R01220, EC 1.5.1.5). Catalysed by methylenetetrahydrofolate dehydrogenase (NADP+) / methenyltetrahydrofolate cyclohydrolase: folD (MYRA21_2178).
3) 5,10-Methenyltetrahydrofolate <=> 10-Formyltetrahydrofolate. 5,10-Methenyltetrahydrofolate + H2O <=> 10-Formyltetrahydrofolate + H+ (R01655, EC 3.5.4.9). Catalysed by methylenetetrahydrofolate dehydrogenase (NADP+) / methenyltetrahydrofolate cyclohydrolase: folD.
4) 10-Formyltetrahydrofolate <=> Tetrahydrofolate. Tetrahydrofolate + Formate + ATP <=> ADP + Orthophosphate + 10-Formyltetrahydrofolate (R00943, EC 6.3.4.3). Catalysed by formate--tetrahydrofolate ligase: fhs (MYRA21_0359).

Methionine degradation (module M00035, partly present):
1) L-Methionine => S-Adenosyl-L-methionine. Orthophosphate + Diphosphate + S-Adenosyl-L-methionine <=> ATP + L-Methionine + H2O (R00177, EC 2.5.1.6). Catalysed by S-adenosylmethionine synthetase: metK (MYRA21_2371).
2) S-Adenosyl-L-methionine => S-Adenosyl-L-homocysteine. Reaction R04858. No gene is listed for this step.
3) S-Adenosyl-L-homocysteine => L-Homocysteine. Reaction R00192. No gene is listed for this step.
4) L-Serine + L-Homocysteine => L-Cystathionine. L-Serine + L-Homocysteine <=> L-Cystathionine + H2O (R01290, EC 4.2.1.22). Catalysed by cystathionine beta-synthase: cbs (MYRA21_2090).

Further reactions:
- L-Cystathionine => L-Cysteine. L-Cystathionine + H2O <=> L-Cysteine + Ammonia + 2-Oxobutanoate (R01001, EC 4.4.1.1). Catalysed by cystathionine gamma-lyase / homocysteine desulfhydrase: mccB (MYRA21_1478).
- 5-Methyltetrahydrofolate <=> Tetrahydrofolate. 5-Methyltetrahydrofolate + L-Homocysteine <=> Tetrahydrofolate + L-Methionine (R00946, EC 2.1.1.13). Catalysed by 5-methyltetrahydrofolate--homocysteine methyltransferase: metH (MYRA21_1474).
- Tetrahydrofolate <=> 5,10-Methylenetetrahydrofolate. [Protein]-S8-aminomethyldihydrolipoyllysine + Tetrahydrofolate <=> Dihydrolipoylprotein + 5,10-Methylenetetrahydrofolate + Ammonia (R04125, EC 2.1.2.10). Catalysed by glycine cleavage system T protein (aminomethyltransferase): gcvT (MYRA21_2296).
- 5,10-Methylenetetrahydrofolate <=> Dihydrofolate. dUMP + 5,10-Methylenetetrahydrofolate <=> Dihydrofolate + dTMP (R02101, EC 2.1.1.45). Catalysed by thymidylate synthase: thyA (MYRA21_1854).
- Dihydrofolate <=> Tetrahydrofolate. Tetrahydrofolate + NAD+ <=> Dihydrofolate + NADH + H+ (R00936, EC 1.5.1.3). Catalysed by dihydrofolate reductase: dfrA (MYRA21_1856).
- Dihydrofolate <=> Tetrahydrofolate. Tetrahydrofolate + NADP+ <=> Dihydrofolate + NADPH + H+ (R00939, EC 1.5.1.3). Catalysed by dihydrofolate reductase: dfrA.
- 5,10-Methylenetetrahydrofolate => 5-Methyltetrahydrofolate. 5-Methyltetrahydrofolate + NAD+ <=> 5,10-Methylenetetrahydrofolate + NADH + H+ (R07168, EC 1.5.1.54). Catalysed by methylenetetrahydrofolate reductase (NADH): metF (MYRA21_1473).
- 5,10-Methenyltetrahydrofolate => Folinic acid. Folinic acid <=> 5,10-Methenyltetrahydrofolate + H2O (R02300, EC 2.1.2.10). Catalysed by glycine cleavage system T protein (aminomethyltransferase): gcvT.
- Folinic acid => 5,10-Methenyltetrahydrofolate. ATP + Folinic acid + H+ <=> ADP + Orthophosphate + 5,10-Methenyltetrahydrofolate (R02301, EC 6.3.3.2). Catalysed by 5-formyltetrahydrofolate cyclo-ligase: MYRA21_1329.
- 5,10-Methenyltetrahydrofolate => Tetrahydrofolate. 5'-Phosphoribosylglycinamide + 5,10-Methenyltetrahydrofolate + H2O <=> 5'-Phosphoribosyl-N-formylglycinamide + Tetrahydrofolate (R04326, EC 2.1.2.2). Catalysed by phosphoribosylglycinamide formyltransferase 1: purN (MYRA21_0995).
- 10-Formyltetrahydrofolate <=> Tetrahydrofolate. 10-Formyltetrahydrofolate + 5'-Phosphoribosylglycinamide <=> Tetrahydrofolate + 5'-Phosphoribosyl-N-formylglycinamide (R04325, EC 2.1.2.2). Catalysed by phosphoribosylglycinamide formyltransferase 1: purN.
- 10-Formyltetrahydrofolate <=> Tetrahydrofolate. 10-Formyltetrahydrofolate + 1-(5'-Phosphoribosyl)-5-amino-4-imidazolecarboxamide <=> Tetrahydrofolate + 1-(5'-Phosphoribosyl)-5-formamido-4-imidazolecarboxamide (R04560, EC 2.1.2.3). Catalysed by phosphoribosylaminoimidazolecarboxamide formyltransferase / IMP cyclohydrolase: purH (MYRA21_1835).
- Folate => Tetrahydrofolate. Tetrahydrofolate + 2 NAD+ <=> Folate + 2 NADH + 2 H+ (R00937, EC 1.5.1.3). Catalysed by dihydrofolate reductase: dfrA.
- Folate => Tetrahydrofolate. Tetrahydrofolate + 2 NADP+ <=> Folate + 2 NADPH + 2 H+ (R00940, EC 1.5.1.3). Catalysed by dihydrofolate reductase: dfrA.
- Folate <=> Dihydrofolate. Dihydrofolate + NAD+ <=> Folate + NADH + H+ (R02235, EC 1.5.1.3). Catalysed by dihydrofolate reductase: dfrA.
- Folate <=> Dihydrofolate. Dihydrofolate + NADP+ <=> Folate + NADPH + H+ (R02236, EC 1.5.1.3). Catalysed by dihydrofolate reductase: dfrA.

Other genes on the map:
- gcvP (MYRA21_0661): glycine dehydrogenase (decarboxylating) [K00281; EC 1.4.4.2]
- lpdC (MYRA21_1981): dihydrolipoamide dehydrogenase [K00382; EC 1.8.1.4]
- MYRA21_2968: dihydrolipoamide dehydrogenase [K00382; EC 1.8.1.4]
- MYRA21_1722: glycine cleavage system H protein [K02437]

Modules complete in this genome:
- C1-unit interconversion, prokaryotes (M00140)
- Glycine cleavage system (M00621)
